Pathway: Biosynthesis of various plant secondary metabolites - Nocardioides lacus
KEGG pathway nlb00999
Organism: Nocardioides lacus (Prokaryotes > Bacteria > Actinomycetota > Nocardioides)
Genes are placed on KEGG's reference pathway by orthology. The organism may not use every step.
Only part of this genome's gene assignments is listed here.
Class: Metabolism > Biosynthesis of other secondary metabolites

Reactions
L-Methionine => S-Adenosyl-L-methionine. Orthophosphate + Diphosphate + S-Adenosyl-L-methionine <=> ATP + L-Methionine + H2O (R00177, EC 2.5.1.6). Catalysed by S-adenosylmethionine synthetase: metK (P5P86_10845).
